pyridoxal 5'-phosphate biosynthesis II

Organism: Elaeis guineensis
Source: OilpalmCyc enzyme list, placed on PMN pathways by enzyme name (computationally predicted pathway/genome database)

Identifier: PWY-6466
Synonyms: vitamin B6 biosynthesis
Pathway class: Vitamin B6 Biosynthesis
Linked pathways: pyridoxal 5'-phosphate -> 4-amino-2-methyl-5-diphosphomethylpyrimidine biosynthesis II; D-glyceraldehyde 3-phosphate -> Glycolysis; D-ribose 5-phosphate -> pentose phosphate pathway (non-oxidative branch); L-glutamine -> L-glutamine biosynthesis I
Evidence in the reference record: experimental
References: PMID 20919991, 15771487, 16157873, 19523954, 14764090, 12271461, 12649274, 9791124

Summary (from the reference record of this pathway):
Pyridoxal-5'-phosphate (PLP, vitamin B6) is an essential cofactor in all living systems [PMID 7748903]. It plays an important role in amino acid and carbohydrate metabolism and has also been implicated in singlet oxygen resistance [PMID 11701851]. Some anaerobic bacteria, such as E. coli, synthsize pyridoxal 5'-phosphate from D-erythrose-4-phosphate and 1-deoxy-D-xylulose 5-phosphate in a multistep pathway, as described in pyridoxal 5'-phosphate biosynthesis I in MetaCyc. However, most bacteria, as well as archaebacteria, fungi, and plants synthesize PLP in a single complex reaction, as described in here. The reaction is catalyzed by the pyridoxal 5'-phosphate synthase complex, a dimeric complex that includes two different subunits [PMID 16030023]. The glutamine hydrolase subunit (encoded by pdxT) catalyzes the hydrolysis of L-glutamine, producing L-glutamate and ammonia [PMID 14585832]. The ammonia is not released from the enzyme - instead, it is channeled to the active site of the synthase subunit (pdxS) by a 100Å tunnel. The synthase subunit (Pdx1, pdxS) condenses the ammonium with D-ribose-5-phosphate and D-glyceraldehyde-3-phosphate in a complex series of reactions and produces pyridoxal 5'-phosphate [PMID 18271580]. The purified proteins have been used in vitro in a reconstituted system [PMID 15771487], and a detailed model for the enzyme's mechanism has been suggested [PMID 17189272, 18271580, 18260082, 18516049].

Steps:
1. aldehydo-D-ribose 5-phosphate + D-glyceraldehyde 3-phosphate + L-glutamine => H+ + pyridoxal 5'-phosphate + L-glutamate + phosphate + 3 H2O (EC 4.3.3.6; RXN-11322)
   enzyme: pyridoxal 5'-phosphate synthase, encoded by p5.00_sc00060_p0142, p5.00_sc00019_p0259, p5.00_sc02046_p0001

Genes (3): p5.00_sc00060_p0142, p5.00_sc00019_p0259, p5.00_sc02046_p0001
